Lipoate biosynthesis in Salinispira pacifica L21-RPul-D2

Genome GCF_000507245.1 (Spirochaetota); 3 of 3 orthologous groups present.

- LipA, Lipoate synthase (COG0320; EC 2.8.1.8): L21SP2_RS12330 (WP_024268867.1, 336 aa)
- LipB, Lipoate-protein ligase B (COG0321; EC 2.3.1.181): L21SP2_RS15535 (WP_024269534.1, 267 aa)
- LplA, Lipoate-protein ligase A (COG0095; EC 6.3.1.20): L21SP2_RS07135 (WP_053335618.1, 313 aa), L21SP2_RS10315 (WP_041401489.1, 377 aa)
